Menaquinone biosynthesis in Janthinobacterium svalbardense

Class: Quinol/quinone metabolism. Proteins placed by automatic annotation (unreviewed entries).

Sub-pathway: menaquinol from 1,4-dihydroxy-2-naphthoate
Step 2 of 2: demethylmenaquinone methyltransferase (EC 2.1.1.163); 2-methoxy-6-polyprenyl-1,4-benzoquinol methylase (EC 2.1.1.201). Genes: ubiE (CNX70_03750, A0A290WR93)
  a 2-demethylmenaquinol + S-adenosyl-L-methionine = a menaquinol + S-adenosyl-L-homocysteine + H(+) [RHEA:42640]
  a 2-methoxy-6-(all-trans-polyprenyl)benzene-1,4-diol + S-adenosyl-L-methionine = a 5-methoxy-2-methyl-3-(all-trans-polyprenyl)benzene-1,4-diol + S-adenosyl-L-homocysteine + H(+) [RHEA:28286]
